MapMan bin: Cell wall organisation > hemicellulose > arabinogalactan > modification
Species: Spirodela polyrhiza
Database: MapMan bin assignment (MapMan store resource 545)
Identifier: 21.2.5.2
Parent bin: Cell wall organisation > hemicellulose > arabinogalactan
Child terms with annotated genes: Cell wall organisation > hemicellulose > arabinogalactan > modification > beta-1,3-galactosidase (GH43) (1)

Cell wall organisation > hemicellulose > arabinogalactan > modification > beta-1,3-galactosidase (GH43) (1):
spipo24g0005600
